Organism: Populus trichocarpa
Source: MapMan bin assignment (PLAZA 5.0)

Genes assigned to this bin (3):
- LOC18095291 (uncharacterized LOC18095291)
- LOC7469681 (uncharacterized LOC7469681)
- LOC7470789 (uncharacterized LOC7470789)

MapMan bin: Solute transport > channels > CorA family > metal cation transporter (CorA)
Identifier: 24.3.3.2
Parent bin: Solute transport > channels > CorA family
